Pathway: Axon guidance - Pongo abelii (Sumatran orangutan)
KEGG pathway pon04360
Organism: Pongo abelii (Sumatran orangutan) (Eukaryotes > Animals > Mammals > Primates)
Projected from a reference pathway through KEGG orthologs, so not all of it need apply to this organism.
Class: Organismal Systems > Development and regeneration

Interactions and regulation (reference wiring, genes placed by orthology):
Key: -> activation, -| inhibition, => induced expression, =| repressed expression, --- binding, -+- dissociation, ..> indirect effect, -/- lost interaction, ... state change.
NTNG1 --- LRRC4C
NTN1 -> DCC; the complex of DCC + UNC5C group (UNC5C, UNC5D, UNC5B, UNC5A)
DCC -> PLCG1/PLCG2
DCC -> PTK2 (phosphorylation)
DCC --- NCK1
NCK1 --- PAK1 group (PAK1, PAK2, PAK3, PAK4, PAK5, PAK6, 100453746 [PAK2])
PTK2 -> FYN; SRC
SRC -> RAC1/RAC2/RAC3; CDC42
CDC42 -> PAK1 group; ABLIM3/ABLIM1/ABLIM2
RAC1/RAC2/RAC3 -> PAK1 group; ABLIM3/ABLIM1/ABLIM2
FYN -> RAC1/RAC2/RAC3; CDC42
FYN -| RHOA
RHOA -> ROCK1/ROCK2
PLCG1/PLCG2 -> Calcium cation (indirect effect)
Calcium cation -> PPP3CA group (PPP3CA, PPP3CB, PPP3CC, PPP3R2, PPP3R1)
PPP3CA group -> NFATC2/NFATC3/NFATC4 (dephosphorylation)
NTNG2 --- LRRC4
RGMA -> NEO1
NEO1 -> PTK2
NEO1 --- ARHGEF12
PTK2 -> RHOA (indirect effect)
ROCK1/ROCK2 -> MYL5 group (MYL5, MYL9, MYL12A, 100432987 [MYL12], 100450310 [MYL12], 134761632 [MYL12]) (phosphorylation)
PTK2 -> DCC; UNC5C group (phosphorylation)
UNC5C group --- PTPN11/100938377 [PTPN11]
SRC -> DCC; UNC5C group (phosphorylation)
EFNA1 group (EFNA1, EFNA3, EFNA4, EFNA5, EFNA2) -> RASA1; FYN; EPHA1 group (EPHA1, EPHA2, EPHA3, EPHA4, EPHA5, EPHA6, EPHA7, EPHA8)
EPHA1 group -> ABL1; RASA1; NGEF
NGEF -> RHOA
NGEF -| RAC1/RAC2/RAC3; CDC42
RASA1 -| HRAS/KRAS/NRAS
HRAS/KRAS/NRAS -> MAPK1/MAPK3 (indirect effect)
ABL1 -> ENAH
EFNB2 group (EFNB2, DNAH2, EFNB1, EFNB3) -> NCK2; EPHB1 group (EPHB1, EPHB2, EPHB3, EPHB4, EPHB6)
EFNB2 group --- RGS3
RGS3 -| GNAI1/GNAI3/GNAI2
NCK2 -> PTK2
EPHB1 group -> ABL1; RASA1; NGEF
CXCL12 -> CXCR4
CXCR4 -> GNAI1/GNAI3/GNAI2
SLIT1 -> ROBO2; ROBO1
ROBO1 -> SRGAP3/SRGAP2/SRGAP1; the complex of NCK2 + PAK1 group
the complex of NCK2 + PAK1 group -> RAC1/RAC2/RAC3
SRGAP3/SRGAP2/SRGAP1 -| CDC42
ROBO2 -> SRGAP3/SRGAP2/SRGAP1; the complex of NCK2 + PAK1 group
SLIT2 -> ROBO2; ROBO1
ABL1 -> ENAH; ROBO2; ROBO1 (phosphorylation)
PAK1 group --- NCK2
SEMA3C group (SEMA3C, SEMA3D, SEMA3A, SEMA3F, SEMA3E, SEMA3B, SEMA3G) -> NRP1
L1CAM -> NRP1
FES -> PLXNA4 group (PLXNA4, PLXNA2, PLXNA1, PLXNA3); DPYSL2 (phosphorylation)
PLXNA4 group -> RAC1/RAC2/RAC3
PLXNA4 group --- RND1; NRP1
PAK1 group -> LIMK1/LIMK2 (phosphorylation)
LIMK1/LIMK2 -| CFL2/CFL1/100457083 [CFL] (phosphorylation)
RND1 -| RHOA
FYN -> PLXNA4 group; CDK5 (phosphorylation)
CDK5 -> DPYSL2 (phosphorylation)
RHOD -| RND1
RHOD --- PLXNA4 group
GSK3B -> DPYSL2 (phosphorylation)
SEMA4A group (SEMA4A, SEMA4D, SEMA4C, SEMA4B, SEMA4G, SEMA4F) -> PLXNB2/PLXNB3/PLXNB1
PLXNB2/PLXNB3/PLXNB1 -| RAC1/RAC2/RAC3; RRAS
PLXNB2/PLXNB3/PLXNB1 --- MET; RND1; ARHGEF12
RRAS -> RHOA
RHOA -> RAF1 (indirect effect)
ARHGEF12 -> RHOA
RND1 -> RHOA
SEMA7A -> PLXNC1; ITGB1
ITGB1 -> PTK2 (indirect effect)
PTK2 -> MAPK1/MAPK3 (indirect effect)
SHH -> PTCH1; BOC
PTCH1 -> SMO
SMO -> PRKCA
SMO -> Calcium cation (indirect effect)
Calcium cation -> PRKCA
PRKCA -> ILK (phosphorylation)
BOC -> SMO
SMO -> FYN/SRC (phosphorylation, indirect effect)
WNT5B/WNT5A -> FZD3; RYK
RYK -> Calcium cation (indirect effect)
Calcium cation -> CAMK2A group (CAMK2A, CAMK2B, CAMK2D, CAMK2G)
FZD3 -> Calcium cation (indirect effect)
WNT4 -> FZD3
FZD3 -> PIK3CB group (PIK3CB, PIK3CG, PIK3CA, PIK3CD, PIK3R1, PIK3R3, PIK3R2, PIK3R5) (indirect effect)
PIK3CB group -> PDPK1/112129400 [PDPK1] (indirect effect)
PDPK1/112129400 [PDPK1] -> the complex of PRKCZ + PARD6A/PARD6B/PARD6G + PARD3 (indirect effect)
the complex of PRKCZ + PARD6A/PARD6B/PARD6G + PARD3 -| GSK3B (phosphorylation)
the complex of BMP7 + GDF7 -> the complex of BMPR1B + BMPR2
the complex of BMPR1B + BMPR2 -> LIMK1
LIMK1 -| CFL2/CFL1/100457083 [CFL] (phosphorylation)
TRPC1 group (TRPC1, TRPC3, TRPC4, TRPC5, TRPC6) -> BMPR2
PPP3CA group -> SSH3/SSH2/SSH1
SSH3/SSH2/SSH1 -> CFL2/CFL1/100457083 [CFL] (dephosphorylation)
PARD3 --- the complex of PRKCZ + PARD6A/PARD6B/PARD6G

Genes:
WNT4 (100436330): protein Wnt-4 [K00408]
WNT4 (129047295): protein Wnt-4 [K00408]
WNT5B (100174132): protein Wnt-5b precursor [K00444]
WNT5A (100447525): protein Wnt-5a isoform X1 [K00444]
PIK3CB (100432846): phosphatidylinositol 4,5-bisphosphate 3-kinase catalytic subunit beta isoform isoform X1 [K00922; EC 2.7.1.153]
PIK3CG (100453085): phosphatidylinositol 4,5-bisphosphate 3-kinase catalytic subunit gamma isoform [K00922; EC 2.7.1.153]
PIK3CA (100453779): phosphatidylinositol 4,5-bisphosphate 3-kinase catalytic subunit alpha isoform [K00922; EC 2.7.1.153]
PIK3CD (103889133): phosphatidylinositol 4,5-bisphosphate 3-kinase catalytic subunit delta isoform isoform X1 [K00922; EC 2.7.1.153]
PLCG1 (100450941): 1-phosphatidylinositol 4,5-bisphosphate phosphodiesterase gamma-1 isoform X3 [K01116; EC 3.1.4.11]
CDK5 (100442658): cyclin-dependent-like kinase 5 [K02090; EC 2.7.11.22]
FZD3 (100457942): frizzled-3 [K02329]
PIK3R1 (100173589): phosphatidylinositol 3-kinase regulatory subunit alpha [K02649]
PIK3R3 (100174298): phosphatidylinositol 3-kinase regulatory subunit gamma [K02649]
PIK3R2 (100437617): phosphatidylinositol 3-kinase regulatory subunit beta [K02649]
PIK3R5 (100455593): phosphoinositide 3-kinase regulatory subunit 5 isoform X3 [K02649]
PRKCA (100434355): protein kinase C alpha type isoform X2 [K02677; EC 2.7.11.13]
HRAS (100459427): GTPase HRas isoform X1 [K02833]
GSK3B (100447772): glycogen synthase kinase-3 beta isoform X1 [K03083; EC 2.7.11.26]
CXCR4 (100451032): C-X-C chemokine receptor type 4 isoform X1 [K04189]
PARD3 (100431669): partitioning defective 3 homolog isoform X3 [K04237]
PPP3CA (100174530): protein phosphatase 3 catalytic subunit alpha [K04348; EC 3.1.3.16]
PPP3CB (100436675): serine/threonine-protein phosphatase 2B catalytic subunit beta isoform isoform X9 [K04348; EC 3.1.3.16]
PPP3CC (100455542): serine/threonine-protein phosphatase 2B catalytic subunit gamma isoform isoform X1 [K04348; EC 3.1.3.16]
RASA1 (100172162): Ras GTPase-activating protein 1 [K04352]
RAF1 (100173732): RAF proto-oncogene serine/threonine-protein kinase [K04366; EC 2.7.11.1]
MAPK1 (100169740): mitogen-activated protein kinase 1 [K04371; EC 2.7.11.24]
MAPK3 (100431824): mitogen-activated protein kinase 3 [K04371; EC 2.7.11.24]
RAC1 (100443271): ras-related C3 botulinum toxin substrate 1 isoform X2 [K04392]
CDC42 (100438199): cell division control protein 42 homolog isoform X1 [K04393]
PAK1 (100449316): serine/threonine-protein kinase PAK 1 [K04409; EC 2.7.11.1]
PAK2 (100439815): serine/threonine-protein kinase PAK 2 isoform X1 [K04410; EC 2.7.11.1]
100453746: p21-activated kinase 2 [K04410; EC 2.7.11.1]
RHOA (100171605): transforming protein RhoA [K04513]
ROCK1 (100432582): rho-associated protein kinase 1 isoform X1 [K04514; EC 2.7.11.39]
ROCK2 (100461801): rho-associated protein kinase 2 [K04514, K17388; EC 2.7.11.39, 2.7.11.39]
CAMK2A (100172212): calcium/calmodulin-dependent protein kinase type II subunit alpha [K04515; EC 2.7.11.17]
CAMK2B (100433531): calcium/calmodulin-dependent protein kinase type II subunit beta isoform X8 [K04515; EC 2.7.11.17]
CAMK2D (100436747): calcium/calmodulin-dependent protein kinase type II subunit delta isoform X8 [K04515; EC 2.7.11.17]
CAMK2G (100462386): calcium/calmodulin-dependent protein kinase type II subunit gamma isoform X2 [K04515; EC 2.7.11.17]
GNAI1 (100172679): guanine nucleotide-binding protein G(i) subunit alpha-1 [K04630]
GNAI3 (100456074): guanine nucleotide-binding protein G(i) subunit alpha-3 [K04630]
GNAI2 (100458137): guanine nucleotide-binding protein G(i) subunit alpha-2 isoform X1 [K04630]
BMPR2 (100441517): bone morphogenetic protein receptor type-2 [K04671; EC 2.7.11.30]
TRPC1 (100450201): transient receptor potential cation channel subfamily C member 1 [K04964]
TRPC3 (100454158): transient receptor potential cation channel subfamily C member 3 [K04966]
TRPC4 (100453863): transient receptor potential cation channel subfamily C member 4 [K04967]
TRPC5 (100437515): short transient receptor potential channel 5 [K04968]
TRPC6 (100455441): transient receptor potential cation channel subfamily C member 6 [K04969]
MET (100137030): hepatocyte growth factor receptor precursor [K05099; EC 2.7.10.1]
EPHA1 (100459900): ephrin type-A receptor 1 [K05102; EC 2.7.10.1]
EPHA2 (100451664): ephrin type-A receptor 2 isoform X2 [K05103; EC 2.7.10.1]
EPHA3 (100439679): ephrin type-A receptor 3 [K05104; EC 2.7.10.1]
EPHA4 (100458982): ephrin type-A receptor 4 isoform X1 [K05105; EC 2.7.10.1]
EPHA5 (100438830): ephrin type-A receptor 5 isoform X1 [K05106; EC 2.7.10.1]
EPHA6 (100450926): ephrin type-A receptor 6 isoform X1 [K05107; EC 2.7.10.1]
EPHA7 (100449745): ephrin type-A receptor 7 isoform X1 [K05108; EC 2.7.10.1]
EPHA8 (100435582): ephrin type-A receptor 8 [K05109; EC 2.7.10.1]
EPHB1 (100450679): ephrin type-B receptor 1 [K05110; EC 2.7.10.1]
EPHB2 (100432564): ephrin type-B receptor 2 isoform X1 [K05111; EC 2.7.10.1]
EPHB3 (100453908): ephrin type-B receptor 3 [K05112; EC 2.7.10.1]
EPHB4 (100461743): ephrin type-B receptor 4 isoform X1 [K05113; EC 2.7.10.1]
EPHB6 (100453089): ephrin type-B receptor 6 [K05114; EC 2.7.10.1]
RYK (100447775): tyrosine-protein kinase RYK isoform X1 [K05128; EC 2.7.10.1]
EFNA1 (100448360): ephrin-A1 isoform X1 [K05462]
EFNA3 (100448970): ephrin-A3 isoform X1 [K05462]
EFNA4 (100449916): ephrin-A4 isoform X2 [K05462]
EFNA5 (100451193): ephrin-A5 isoform X1 [K05462]
EFNA2 (112130075): ephrin-A2 [K05462]
EFNB2 (100437201): ephrin-B2 [K05463]
DNAH2 (100440409): dynein heavy chain 2, axonemal [K05463]
EFNB1 (100443625): ephrin-B1 [K05463]
EFNB3 (100458568): ephrin-B3 [K05463]
FYN (100439712): tyrosine-protein kinase Fyn isoform X1 [K05703; EC 2.7.10.2]
SRC (100436498): proto-oncogene tyrosine-protein kinase Src isoform X1 [K05704; EC 2.7.10.2]
ITGB1 (100172223): integrin beta-1 precursor [K05719]
PTK2 (100447959): focal adhesion kinase 1 isoform X4 [K05725; EC 2.7.10.2]
PAK3 (100294571): serine/threonine-protein kinase PAK 3 [K05733; EC 2.7.11.1]
PAK4 (100457556): serine/threonine-protein kinase PAK 4 [K05734; EC 2.7.11.1]
PAK6 (100172971): serine/threonine-protein kinase PAK 6 [K05735; EC 2.7.11.1]
PAK5 (100174593): serine/threonine-protein kinase PAK 5 [K05736; EC 2.7.11.1]
LIMK1 (100432626): LIM domain kinase 1 [K05743; EC 2.7.11.1]
LIMK2 (100460494): LIM domain kinase 2 isoform X1 [K05744; EC 2.7.11.1]
ENAH (100439142): protein enabled homolog isoform X12 [K05746]
CFL2 (100454363): cofilin-2 isoform X1 [K05765]
100457083: cofilin-1-like [K05765]
CFL1 (103891788): cofilin-1 isoform X1 [K05765]
SSH3 (100434184): protein phosphatase Slingshot homolog 3 isoform X1 [K05766; EC 3.1.3.16, 3.1.3.48]
SSH2 (100435219): protein phosphatase Slingshot homolog 2 isoform X1 [K05766; EC 3.1.3.16, 3.1.3.48]
SSH1 (100443917): protein phosphatase Slingshot homolog 1 isoform X1 [K05766; EC 3.1.3.16, 3.1.3.48]
PLCG2 (100457650): 1-phosphatidylinositol 4,5-bisphosphate phosphodiesterase gamma-2 isoform X1 [K05859; EC 3.1.4.11]
PARD6A (100446406): partitioning defective 6 homolog alpha isoform X3 [K06093]
PARD6B (100446683): partitioning defective 6 homolog beta [K06093]
PARD6G (112129943): partitioning defective 6 homolog gamma [K06093]
PTCH1 (100432417): protein patched homolog 1 isoform X2 [K06225]
SMO (100452966): smoothened homolog [K06226]
PPP3R2 (100461146): calcineurin subunit B type 2 [K06268]
PPP3R1 (103889825): calcineurin subunit B type 1 [K06268]
ILK (100173674): integrin-linked protein kinase [K06272; EC 2.7.11.1]
PDPK1 (100452403): 3-phosphoinositide-dependent protein kinase 1 isoform X1 [K06276; EC 2.7.11.1]
112129400: LOW QUALITY PROTEIN: putative 3-phosphoinositide-dependent protein kinase 2 [K06276; EC 2.7.11.1]
SEMA4A (100172970): semaphorin-4A precursor [K06521]
SEMA4D (100435299): semaphorin-4D [K06521]
SEMA4C (100445454): semaphorin-4C isoform X1 [K06521]
SEMA4B (100446769): semaphorin-4B isoform X2 [K06521]
SEMA4G (100454952): semaphorin-4G isoform X1 [K06521]
SEMA4F (100458612): semaphorin-4F isoform X1 [K06521]
SEMA7A (100451776): semaphorin-7A [K06529]
L1CAM (100437141): neural cell adhesion molecule L1 isoform X4 [K06550]
PLXNC1 (100445880): plexin-C1 isoform X1 [K06572]
ABL1 (100453216): tyrosine-protein kinase ABL1 isoform X1 [K06619; EC 2.7.10.2]
NRP1 (100171901): neuropilin-1 precursor [K06724]
ROBO1 (100459973): roundabout, axon guidance receptor 1 [K06753]
ROBO2 (100460588): roundabout, axon guidance receptor 2 [K06754]
DCC (100442362): netrin receptor DCC [K06765]
NEO1 (100448839): neogenin [K06766]
PLXNA4 (100436265): plexin A [K06820]
PLXNA2 (100437578): plexin A [K06820]
PLXNA1 (100437718): plexin A [K06820]
PLXNA3 (100450590): plexin A [K06820]
PLXNB2 (100172633): plexin B [K06821]
PLXNB3 (100441548): plexin B [K06821]
PLXNB1 (100455234): plexin B [K06821]
SLIT1 (100459557): slit homolog 1 protein isoform X1 [K06838]
SLIT2 (100434105): slit homolog 2 protein isoform X3 [K06839]
SEMA3C (100171774): semaphorin 3 [K06840]
SEMA3D (100456971): semaphorin 3 [K06840]
SEMA3A (100458068): semaphorin 3 [K06840]
SEMA3F (100458869): semaphorin 3 [K06840]
SEMA3E (100460264): semaphorin 3 [K06840]
SEMA3B (100460340): semaphorin 3 [K06840]
SEMA3G (100461952): semaphorin 3 [K06840]
SEMA5A (100448412): semaphorin 5 [K06841]
SEMA5B (100455967): semaphorin 5 [K06841]
SEMA6D (100173330): semaphorin 6 [K06842]
SEMA6A (100443615): semaphorin 6 [K06842]
SEMA6B (100452051): semaphorin 6 [K06842]
SEMA6C (100457516): semaphorin 6 [K06842]
NTN1 (100456320): netrin-1 isoform X1 [K06843]
NTN3 (100450904): netrin 3 [K06844]
NTN4 (100172474): netrin 4 [K06845]
SLIT3 (100452700): slit homolog 3 protein isoform X1 [K06850]
PTPN11 (100440983): tyrosine-protein phosphatase non-receptor type 11 isoform X1 [K07293; EC 3.1.3.48]
100938377: tyrosine-protein phosphatase non-receptor type 11 [K07293; EC 3.1.3.48]
NCK1 (100171550): SH2/SH3 adapter protein NCK1 [K07365]
ABLIM3 (100173729): actin-binding LIM protein [K07520]
ABLIM1 (100174330): actin-binding LIM protein [K07520]
ABLIM2 (100455017): actin-binding LIM protein [K07520]
UNC5C (100443113): netrin receptor unc-5 [K07521]
UNC5D (100447821): netrin receptor unc-5 [K07521]
UNC5B (100449535): netrin receptor unc-5 [K07521]
UNC5A (100457928): netrin receptor unc-5 [K07521]
NTNG1 (100441611): netrin-G1 [K07522]
LRRC4C (100443780): netrin-G1 ligand [K07523]
RGS3 (100445111): regulator of G-protein signalling 3 [K07524]
NGEF (100171841): ephexin-1 [K07525]
SRGAP3 (100437356): SLIT-ROBO Rho GTPase-activating protein 3 isoform X1 [K07526]
SRGAP2 (100449084): SLIT-ROBO Rho GTPase-activating protein 2 isoform X2 [K07526]
SRGAP1 (100462396): SLIT-ROBO Rho GTPase-activating protein 1 isoform X1 [K07526]
FES (100447871): tyrosine-protein kinase Fes/Fps isoform X2 [K07527; EC 2.7.10.2]
DPYSL2 (100172763): dihydropyrimidinase-related protein 2 [K07528]
RHOD (100462266): Ras homolog gene family, member D [K07530]
RND1 (100439634): Rho family GTPase 1 [K07531]
ARHGEF12 (100457621): rho guanine nucleotide exchange factor 12 isoform X1 [K07532]
KRAS (100462513): GTPase KRas isoform X1 [K07827]
NRAS (100174317): GTPase NRas [K07828]
RRAS (100440912): ras-related protein R-Ras isoform X2 [K07829]
RAC2 (100431483): ras-related C3 botulinum toxin substrate 2 [K07860]
RAC3 (112129584): ras-related C3 botulinum toxin substrate 3 isoform X1 [K07861]
CXCL12 (100173045): stromal cell-derived factor 1 precursor [K10031]
SHH (100461003): sonic hedgehog protein isoform X1 [K11988]
MYL5 (100455740): myosin light chain 5 [K12753]
MYL9 (100172462): myosin regulatory light polypeptide 9 [K12755]
MYL12A (100172271): myosin regulatory light chain 12A [K12757]
100432987: myosin regulatory light chain 12B isoform X1 [K12757]
100450310: myosin regulatory light chain 12B [K12757]
134761632: myosin regulatory light chain 12 [K12757]
BMPR1B (100444576): bone morphogenetic protein receptor type-1B isoform X1 [K13578; EC 2.7.11.30]
LRRC4 (100439478): netrin-G2 ligand [K16351]
NTNG2 (100445349): netrin-G2 [K16359]
BMP7 (100434378): bone morphogenetic protein 7 [K16621]
NFATC2 (100450332): nuclear factor of activated T-cells, cytoplasmic 2 isoform X1 [K17332]
NFATC3 (100458008): nuclear factor of activated T-cells, cytoplasmic 3 isoform X3 [K17333]
NFATC4 (100461543): LOW QUALITY PROTEIN: nuclear factor of activated T-cells, cytoplasmic 4 [K17334]
PRKCZ (100174126): protein kinase C zeta type [K18952; EC 2.7.11.13]
NCK2 (100452789): cytoplasmic protein NCK2 isoform X1 [K19862]
GDF7 (100443944): growth/differentiation factor 7 [K20013]
BOC (100458622): brother of CDO [K20020]
RGMA (100433845): repulsive guidance molecule A [K23096]
